A KEGG organism pathway
Organism: Clostridium hylemonae (Prokaryotes > Bacteria > Clostridia > Lachnoclostridium)
Derived from the reference map by orthology, which does not show that the pathway is active here.

## Reactions
- Carbamoyl phosphate => Carbamate. ATP + Carbamate <=> ADP + Carbamoyl phosphate (R01395, EC 2.7.2.2). Catalysed by carbamate kinase: yqeA (CE91St63_11370), arcC-4 (CE91St63_15340), CE91St63_26710.
- Ammonia => L-Glutamine. ATP + L-Glutamate + Ammonia <=> ADP + Orthophosphate + L-Glutamine (R00253, EC 6.3.1.2). Catalysed by glutamine synthetase: CE91St63_28590, CE91St63_30050.
- L-Glutamate <=> Ammonia. L-Glutamate + NAD+ + H2O <=> 2-Oxoglutarate + Ammonia + NADH + H+ (R00243, EC 1.4.1.3). Catalysed by glutamate dehydrogenase (NAD(P)+): CE91St63_27220.
- L-Glutamate <=> Ammonia. L-Glutamate + NADP+ + H2O <=> 2-Oxoglutarate + Ammonia + NADPH + H+ (R00248, EC 1.4.1.13, 1.4.1.3, 1.4.1.4). Catalysed by glutamate dehydrogenase (NAD(P)+): CE91St63_27220; glutamate dehydrogenase (NADP+): gdhA (CE91St63_21000); glutamate synthase (NADPH) large chain: CE91St63_13070; glutamate synthase (NADPH) small chain: gltD (CE91St63_13080), aspB (CE91St63_17090).
- L-Glutamine => L-Glutamate. 2 L-Glutamate + NADP+ <=> L-Glutamine + 2-Oxoglutarate + NADPH + H+ (R00114, EC 1.4.1.13). Catalysed by glutamate synthase (NADPH) large chain: CE91St63_13070; glutamate synthase (NADPH) small chain: gltD, aspB.
- 2-Nitropropane => Nitrite. Ethylnitronate + Oxygen + Reduced FMN <=> Acetaldehyde + Nitrite + FMN + H2O (R00025, EC 1.13.12.16). Catalysed by nitronate monooxygenase: CE91St63_29370.

This pathway is Nitrogen metabolism - Clostridium hylemonae.
KEGG pathway chyl00910
Class: Metabolism > Energy metabolism

The biological process of the nitrogen cycle is a complex interplay among different microorganisms catalyzing different reactions, where nitrogen is found in various oxidation states ranging from +5 in nitrate to -3 in ammonia. The core nitrogen cycle involves four reduction pathways and two oxidation pathways. Nitrogen fixation is the process of reducing atmospheric molecular nitrogen to ammonia, a biologically useful reduced form incorporated into amino acids and other vital compounds. The ability of fixing atmospheric nitrogen by the nitrogenase enzyme complex is present in restricted prokaryotes (diazotrophs). The other reduction pathways are assimilatory nitrate reduction and dissimilatory nitrate reduction both for conversion to ammonia, and denitrification. Denitrification is a respiration in which nitrate or nitrite is reduced as a terminal electron acceptor under low oxygen or anoxic conditions, producing gaseous nitrogen compounds (N2, NO and N2O) to the atmosphere. The two oxidation pathways are nitrification and anaerobic ammonium oxidation (anammox). Nitrification is the oxidation of ammonia (NH3) with oxygen into nitrite followed by the oxidation of nitrite into nitrate. The first step is performed by ammonia-oxidizing microorganisms (e.g., Nitrosomonas and Nitrosococcus) and the second step by nitrite-oxidizing microorganisms (e.g., Nitrobacter). Anammox is a biochemical process of oxidizing ammonium (NH4+) into dinitrogen gas (N2) using nitrite as an electron acceptor. It occurs in the anammoxosome, a membrane bound compartment inside the cytoplasm, of anammox bacteria (e.g., Planctomycetes).
